Secondary Metabolites: Isoprenoid Biosynthesis (Nonmevalonate Pathway) (SMP0457152)

Organism: Escherichia coli APEC O1
Category: Metabolite Pathway / Metabolic

Summary:
The biosynthesis of isoprenoids starts with a D-glyceraldehyde 3-phosphate interacting with a hydrogen ion through a 1-deoxyxylulose-5-phosphate synthase resulting in a carbon dioxide and 1-Deoxy-D-xylulose. The latter compound then interacts with a hydrogen ion through a NADPH driven 1-deoxy-D-xylulose 5-phosphate reductoisomerase resulting in a NADP and a 2-C-methyl-D-erythritol 4-phosphate. The latter compound then interacts with a cytidine triphosphate and a hydrogen ion through a 4-diphosphocytidyl-2C-methyl-D-erythritol synthase resulting in a pyrophosphate and a 4-(cytidine 5'-diphospho)-2-C-methyl-D-erythritol. The latter compound is then phosphorylated through an ATP driven 4-diphosphocytidyl-2-C-methylerythritol kinase resulting in a release of an ADP, a hydrogen ion and a 2-phospho-4-(cytidine 5'-diphospho)-2-C-methyl-D-erythritol. The latter compound then interacts with a 2C-methyl-D-erythritol 2,4-cyclodiphosphate synthase resulting in the release of a 2-C-methyl-D-erythritol-2,4-cyclodiphosphate resulting in the release of a cytidine monophosphate and 2-C-methyl-D-erythritol-2,4-cyclodiphosphate. The latter compound then interacts with a reduced flavodoxin through a 1-hydroxy-2-methyl-2-(E)-butenyl 4-diphosphate synthase resulting in the release of a water molecule, a hydrogen ion, an oxidized flavodoxin and a 1-hydroxy-2-methyl-2-(E)-butenyl 4-diphosphate. The compound 1-hydroxy-2-methyl-2-(E)-butenyl 4-diphosphate can interact with an NADPH,a hydrogen ion through a 1-hydroxy-2-methyl-2-(E)-butenyl 4-diphosphate reductase resulting in a NADP, a water molecule and either a Dimethylallylpyrophosphate or a Isopentenyl pyrophosphate. These two last compounds can be are isomers that can be produced through a isopentenyl diphosphate isomerase. Dimethylallylpyrophosphate interacts with the isopentenyl pyrophosphate through a geranyl diphosphate synthase / farnesyl diphosphate synthase resulting in a pyrophosphate and a geranyl--PP. The latter compound interacts with a Isopentenyl pyrophosphate through a geranyl diphosphate synthase / farnesyl diphosphate synthase resulting in the release of a pyrophosphate and a farnesyl pyrophosphate. The latter compound interacts with isopentenyl pyrophosphate either through a undecaprenyl diphosphate synthase resulting in a release of a pyrophosphate and a di-trans,octa-cis-undecaprenyl diphosphate or through a octaprenyl diphosphate synthase resulting in a pyrophosphate and an octaprenyl diphosphate

Reactions among these elements:
1. NADPH + Hydrogen Ion + 1-Deoxy-D-xylulose 5-phosphate => NADP + 2-C-methyl-D-erythritol 4-phosphate; enzyme: 1-deoxy-D-xylulose 5-phosphate reductoisomerase
2. 2-C-Methyl-D-erythritol 4-phosphate <=> 1-Deoxy-D-xylulose 5-phosphate; enzyme: 1-deoxy-D-xylulose 5-phosphate reductoisomerase

Proteins:
1-deoxy-D-xylulose-5-phosphate synthase; 1-deoxy-D-xylulose 5-phosphate reductoisomerase; 2-C-methyl-D-erythritol 4-phosphate cytidylyltransferase; 4-diphosphocytidyl-2-C-methyl-D-erythritol kinase; 2-C-methyl-D-erythritol 2,4-cyclodiphosphate synthase; 4-hydroxy-3-methylbut-2-en-1-yl diphosphate synthase; 4-hydroxy-3-methylbut-2-enyl diphosphate reductase; Isopentenyl-diphosphate Delta-isomerase; Pyruvate dehydrogenase

Genes in the diagram:
dxs, dxr, ispD, ispE, ispF, ispG, ispH, idi

Compounds and other labels in the diagram:
1-Deoxy-D-xylulose 5-phosphate; 1-hydroxy-2-methyl-2-(E)-butenyl 4-diphosphate;  2-C-Methyl-D-erythritol-2,4-cyclodiphosphate; 2-C-methyl-D-erythritol 2,4-cyclodiphosphate synthase; 2-C-methyl-D-erythritol 4-phosphate; 2-C-methyl-D-erythritol 4-phosphate cytidylyltransferase; 2-phospho-4-(cytidine 5'-diphospho)-2-C-methyl-D-erythritol; 4-(cytidine 5'-diphospho)-2-C-methyl-D-erythritol; 4Fe-4S; Adenosine diphosphate; Adenosine triphosphate; an oxidized flavodoxin; a reduced flavodoxin; Carbon dioxide; Cobalt; Cytidine monophosphate; Cytidine triphosphate; D-Glyceraldehyde 3-phosphate; Dimethylallylpyrophosphate; FAD; Hydrogen Ion; Isopentenyl pyrophosphate; Magnesium; Manganese; NADH; NADP; NADPH; Phosphate; Pyrophosphate; Water; Zinc (II) ion

References:
PMID 9482846, PMID 9278503, PMID 16738553, PMID 9707569, PMID 12595740, PMID 10518523, PMID 1427085, PMID 7679718, PMID 7543480, PMID 11786530, PMID 7928962, PMID 10694574, PMID 1521767